Protein pupylation in Nocardioides ginsengisegetis

Class: Protein modification. Proteins placed by automatic annotation (unreviewed entries).

Other members. Genes: pafA (FB382_001693, A0A7W3IZB8)
